Glycolysis / Gluconeogenesis in Alloprevotella sp. oral taxon 473
Subsystem of Prevotella sp oral taxon 473 str F0040 (ModelSEED/AGORA2_models), a genome-scale metabolic model of Alloprevotella sp. oral taxon 473. It holds 16 reactions and 15 genes.
The model file names no subsystems; reactions are grouped by the subsystem or pathway that their identifiers have in BiGG, VMH, KEGG or MetaCyc, so a group may be only a fragment of its pathway.

reaction | equation | compartment | EC | gene rule | PMID
ENO: Enolase | D-Glycerate 2-phosphate <-> Water + Phosphoenolpyruvate | cytoplasm | 4.2.1.11 | HMPREF9999_RS03920 | -
PYK: Pyruvate Kinase | ADP + proton + Phosphoenolpyruvate -> ATP + Pyruvate | cytoplasm | 2.7.1.40 | HMPREF9999_RS02600 | -
PPS: phosphoenolpyruvate synthase | ATP + Water + Pyruvate -> AMP + 2 proton + Phosphoenolpyruvate + hydrogenphosphate | cytoplasm | 2.7.9.2 | HMPREF9999_RS04200 | -
GALM1r: aldose 1-epimerase (glucose), reversible | beta D-glucose <-> D-glucose | cytoplasm | 5.1.3.3 | HMPREF9999_RS04420 | -
HEX1: Hexokinase (D-Glucose:ATP) | ATP + D-glucose -> ADP + D-Glucose 6-phosphate + proton | cytoplasm | 2.7.1.1, 2.7.1.2 | HMPREF9999_RS04875 or HMPREF9999_RS04905 | -
PGI: Glucose-6-Phosphate Isomerase | D-Glucose 6-phosphate <-> D-Fructose 6-phosphate | cytoplasm | 5.3.1.9 | HMPREF9999_RS05315 | -
G6PI3: beta-D-Glucose 6-phosphate ketol-isomerase | beta-D-glucose 6-phosphate <-> D-Fructose 6-phosphate | cytoplasm | 5.3.1.9 | HMPREF9999_RS05315 | -
PFK: Phosphofructokinase | ATP + D-Fructose 6-phosphate -> ADP + D-Fructose 1,6-bisphosphate + proton | cytoplasm | 2.7.1.11 | HMPREF9999_RS07250 | -
FBA: Fructose-Bisphosphate Aldolase | D-Fructose 1,6-bisphosphate <-> Dihydroxyacetone phosphate + Glyceraldehyde 3-phosphate | cytoplasm | 4.1.2.13 | HMPREF9999_RS06310 | -
TPI: Triose-Phosphate Isomerase | Dihydroxyacetone phosphate <-> Glyceraldehyde 3-phosphate | cytoplasm | 5.3.1.1 | HMPREF9999_RS10285 | -
GAPD: Glyceraldehyde-3-Phosphate Dehydrogenase | Glyceraldehyde 3-phosphate + Nicotinamide adenine dinucleotide + hydrogenphosphate <-> 3-Phospho-D-glyceroyl phosphate + proton + Nicotinamide adenine dinucleotide - reduced | cytoplasm | 1.2.1.12, 1.2.1.59 | HMPREF9999_RS04885 | -
PGK: Phosphoglycerate Kinase | 3-Phospho-D-glycerate + ATP <-> 3-Phospho-D-glyceroyl phosphate + ADP | cytoplasm | 2.7.2.3 | HMPREF9999_RS08140 | -
GLCP: glycogen phosphorylase | Glycogen + hydrogenphosphate -> D-Glucose 1-phosphate | cytoplasm | - | HMPREF9999_RS08245 | -
HEXb: ATPD-glucose 6-phosphotransferase | ATP + beta D-glucose -> ADP + beta-D-glucose 6-phosphate + proton | cytoplasm | 2.7.1.1 | HMPREF9999_RS04875 or HMPREF9999_RS04905 | -
PGMT2: phosphoglucomutase | beta D-Glucose 1-phosphate <-> beta-D-glucose 6-phosphate | cytoplasm | 5.4.2.2 | HMPREF9999_RS05320 | -
PGM: Phosphoglycerate Mutase | D-Glycerate 2-phosphate <-> 3-Phospho-D-glycerate | cytoplasm | 5.4.2.1, 5.4.2.11, 5.4.2.12 | HMPREF9999_RS03605 | -

Genes: HMPREF9999_RS03920, HMPREF9999_RS06310, HMPREF9999_RS05315, HMPREF9999_RS04420, HMPREF9999_RS04885, HMPREF9999_RS08245, HMPREF9999_RS04875, HMPREF9999_RS04905, HMPREF9999_RS07250, HMPREF9999_RS08140, HMPREF9999_RS03605, HMPREF9999_RS05320, HMPREF9999_RS04200, HMPREF9999_RS02600, HMPREF9999_RS10285